Pyridoxal 5'-phosphate salvage in Chryseobacterium lacus

Class: Cofactor metabolism. Proteins placed by automatic annotation (unreviewed entries).

Sub-pathway: pyridoxal 5'-phosphate from pyridoxine 5'-phosphate
Step 1 of 1: pyridoxal 5'-phosphate synthase (EC 1.4.3.5). Genes: pdxH (DQ356_02525, A0A368N094)
  pyridoxine 5'-phosphate + O2 = pyridoxal 5'-phosphate + H2O2 [RHEA:15149]
  pyridoxamine 5'-phosphate + O2 + H2O = pyridoxal 5'-phosphate + H2O2 + NH4(+) [RHEA:15817]
